Membrane Lipid Metabolism in Devosia crocina IPL20
Subsystem of EMBL GEMs Devosia crocina IPL20, a genome-scale metabolic model of Devosia crocina IPL20. It holds 59 reactions and 19 genes.
The model file names no subsystems; reactions are grouped by the subsystem or pathway that their identifiers have in BiGG, VMH, KEGG or MetaCyc, so a group may be only a fragment of its pathway.

reaction | equation | compartment | EC | gene rule | PMID
Acyl-CoA dehydrogenase (butanoyl-CoA) | Butanoyl-CoA + FAD <-> Crotonoyl-CoA + FADH2 | cytosol | 1.3.99.3 | WP_092419365.1 | -
3-hydroxyacyl-CoA dehydratase (3-hydroxybutanoyl-CoA) | (S)-3-Hydroxybutanoyl-CoA <-> Crotonoyl-CoA + H2O | cytosol | 4.2.1.55 | WP_092419368.1 | -
Acyl-CoA dehydrogenase (hexanoyl-CoA) | FAD + Hexanoyl-CoA (n-C6:0CoA) <-> FADH2 + Trans-Hex-2-enoyl-CoA | cytosol | 1.3.99.3 | WP_092419365.1 | -
3-hydroxyacyl-CoA dehydratase (3-hydroxyhexanoyl-CoA) | (S)-3-Hydroxyhexanoyl-CoA <-> H2O + Trans-Hex-2-enoyl-CoA | cytosol | 4.2.1.74 | WP_092419368.1 | -
Acyl-CoA dehydrogenase (octanoyl-CoA) | FAD + Octanoyl-CoA (n-C8:0CoA) <-> FADH2 + Trans-Oct-2-enoyl-CoA | cytosol | 1.3.99.3 | WP_092419365.1 | -
3-hydroxyacyl-CoA dehydratase (3-hydroxyoctanoyl-CoA) | (S)-3-Hydroxyoctanoyl-CoA <-> H2O + Trans-Oct-2-enoyl-CoA | cytosol | 4.2.1.74 | WP_092419368.1 | -
Acyl-CoA dehydrogenase (dodecanoyl-CoA) | Dodecanoyl-CoA (n-C12:0CoA) + FAD -> Trans-Dodec-2-enoyl-CoA + FADH2 | cytosol | 1.3.99.3 | WP_092419365.1 | -
3-hydroxyacyl-CoA dehydratase (3-hydroxydodecanoyl-CoA) | (S)-3-Hydroxydodecanoyl-CoA <-> Trans-Dodec-2-enoyl-CoA + H2O | cytosol | 4.2.1.74 | WP_092419368.1 | -
Acyl-CoA dehydrogenase (tetradecanoyl-CoA) | FAD + Tetradecanoyl-CoA (n-C14:0CoA) <-> FADH2 + Trans-Tetradec-2-enoyl-CoA | cytosol | 1.3.99.3 | WP_092419365.1 | -
3-cis-2-trans-enoyl-CoA isomerase | Tetradecenoyl-CoA (n-C14:1CoA) <-> Trans-Tetradec-2-enoyl-CoA | cytosol | 5.3.3.8 | WP_092426847.1 | -
3-hydroxyacyl-CoA dehydratase (3-hydroxytetradecanoyl-CoA) | (S)-3-Hydroxytetradecanoyl-CoA <-> H2O + Trans-Tetradec-2-enoyl-CoA | cytosol | 4.2.1.74 | WP_092419368.1 | -
Acyl-CoA dehydrogenase (octadecanoyl-CoA) | FAD + Stearoyl-CoA (n-C18:0CoA) <-> FADH2 + Trans-Octadec-2-enoyl-CoA | cytosol | - | WP_092419365.1 | -
3-cis-2-trans-enoyl-CoA isomerase | Octadecenoyl-CoA (n-C18:1CoA) <-> Trans-Octadec-2-enoyl-CoA | cytosol | 5.3.3.8 | WP_092426847.1 | -
3-hydroxyacyl-CoA dehydratase (3-hydroxyoctadecanoyl-CoA) | (S)-3-Hydroxyoctadecanoyl-CoA <-> H2O + Trans-Octadec-2-enoyl-CoA | cytosol | 4.2.1.134 | WP_092419368.1 | -
3-cis-2-trans-enoyl-CoA isomerase | Hexadecenoyl-CoA (n-C16:1CoA) <-> Trans-Hexadec-2-enoyl-CoA | cytosol | 5.3.3.8 | WP_092426847.1 | -
Acyl-CoA dehydrogenase (hexadecanoyl-CoA) | FAD + Palmitoyl-CoA (n-C16:0CoA) <-> FADH2 + Trans-Hexadec-2-enoyl-CoA | cytosol | 1.3.99.3 | WP_092419365.1 | -
3-hydroxyacyl-CoA dehydratase (3-hydroxyhexadecanoyl-CoA) | (S)-3-Hydroxyhexadecanoyl-CoA <-> H2O + Trans-Hexadec-2-enoyl-CoA | cytosol | 4.2.1.74 | WP_092419368.1 | -
Acetyl-CoA C-acetyltransferase | 2 Acetyl-CoA <-> Acetoacetyl-CoA + CoA | cytosol | 2.3.1.9 | WP_092419371.1 | -
3-hydroxyacyl-CoA dehydrogenase (acetoacetyl-CoA) | Acetoacetyl-CoA + H+ + NADH <-> (S)-3-Hydroxybutanoyl-CoA + NAD+ | cytosol | 1.1.1.35 | WP_092419368.1 | -
3-hydroxyacyl-CoA dehydrogenase (acetoacetyl-CoA) | (S)-3-Hydroxybutanoyl-CoA + NAD+ -> Acetoacetyl-CoA + H+ + NADH | cytosol | 1.1.1.35 | WP_092419368.1 or WP_092426847.1 | -
3-ketoacyl-CoA thiolase | Acetoacetyl-CoA + CoA -> 2 Acetyl-CoA | cytosol | 2.3.1.9 | WP_092419371.1 | -
Acetyl-CoA C-acyltransferase (butanoyl-CoA) (r) | Acetyl-CoA + Butanoyl-CoA <-> 3-Oxohexanoyl-CoA + CoA | cytosol | 2.3.1.9 | WP_092419371.1 | -
3-hydroxyacyl-CoA dehydrogenase (3-oxohexanoyl-CoA) | 3-Oxohexanoyl-CoA + H+ + NADH <-> (S)-3-Hydroxyhexanoyl-CoA + NAD+ | cytosol | 1.1.1.35 | WP_092419368.1 | -
3-hydroxyacyl-CoA dehydrogenase (3-oxohexanoyl-CoA) | (S)-3-Hydroxyhexanoyl-CoA + NAD+ -> 3-Oxohexanoyl-CoA + H+ + NADH | cytosol | 1.1.1.35 | WP_092419368.1 or WP_092426847.1 | -
Acetyl-CoA C-acyltransferase (hexanoyl-CoA) (r) | Acetyl-CoA + Hexanoyl-CoA (n-C6:0CoA) <-> 3-Oxooctanoyl-CoA + CoA | cytosol | 2.3.1.9 | WP_092419371.1 | -
3-hydroxyacyl-CoA dehydrogenase (3-oxooctanoyl-CoA) | 3-Oxooctanoyl-CoA + H+ + NADH <-> (S)-3-Hydroxyoctanoyl-CoA + NAD+ | cytosol | 1.1.1.35 | WP_092419368.1 | -
3-hydroxyacyl-CoA dehydrogenase (3-oxooctanoyl-CoA) | (S)-3-Hydroxyoctanoyl-CoA + NAD+ -> 3-Oxooctanoyl-CoA + H+ + NADH | cytosol | 1.1.1.35 | WP_092419368.1 or WP_092426847.1 | -
Acetyl-CoA C-acyltransferase (octanoyl-CoA) (r) | Acetyl-CoA + Octanoyl-CoA (n-C8:0CoA) <-> 3-Oxodecanoyl-CoA + CoA | cytosol | 2.3.1.9 | WP_092419371.1 | -
3-hydroxyacyl-CoA dehydrogenase (3-oxodecanoyl-CoA) | 3-Oxodecanoyl-CoA + H+ + NADH <-> (S)-3-Hydroxydecanoyl-CoA + NAD+ | cytosol | 1.1.1.35 | WP_092419368.1 | -
3-hydroxyacyl-CoA dehydratase (3-hydroxydecanoyl-CoA) | (S)-3-Hydroxydecanoyl-CoA <-> Trans-Dec-2-enoyl-CoA + H2O | cytosol | 4.2.1.74 | WP_092419368.1 | -
Acyl-CoA dehydrogenase (decanoyl-CoA) | Decanoyl-CoA (n-C10:0CoA) + FAD <-> Trans-Dec-2-enoyl-CoA + FADH2 | cytosol | 1.3.99.3 | WP_092419365.1 | -
3-hydroxyacyl-CoA dehydrogenase (3-oxodecanoyl-CoA) | (S)-3-Hydroxydecanoyl-CoA + NAD+ -> 3-Oxodecanoyl-CoA + H+ + NADH | cytosol | 1.1.1.35 | WP_092419368.1 or WP_092426847.1 | -
Acetyl-CoA C-acyltransferase (dodecanoyl-CoA) (r) | Acetyl-CoA + Dodecanoyl-CoA (n-C12:0CoA) <-> 3-Oxotetradecanoyl-CoA + CoA | cytosol | 2.3.1.9 | WP_092419371.1 | -
3-hydroxyacyl-CoA dehydrogenase (3-oxotetradecanoyl-CoA) | 3-Oxotetradecanoyl-CoA + H+ + NADH <-> (S)-3-Hydroxytetradecanoyl-CoA + NAD+ | cytosol | 1.1.1.35 | WP_092419368.1 | -
3-hydroxyacyl-CoA dehydrogenase (3-oxotetradecanoyl-CoA) | (S)-3-Hydroxytetradecanoyl-CoA + NAD+ -> 3-Oxotetradecanoyl-CoA + H+ + NADH | cytosol | 1.1.1.35 | WP_092419368.1 or WP_092426847.1 | -
Acetyl-CoA C-acyltransferase (tetradecanoyl-CoA) (r) | Acetyl-CoA + Tetradecanoyl-CoA (n-C14:0CoA) <-> 3-Oxohexadecanoyl-CoA + CoA | cytosol | 2.3.1.9 | WP_092419371.1 | -
3-hydroxyacyl-CoA dehydrogenase (3-oxohexadecanoyl-CoA) | 3-Oxohexadecanoyl-CoA + H+ + NADH <-> (S)-3-Hydroxyhexadecanoyl-CoA + NAD+ | cytosol | 1.1.1.35 | WP_092419368.1 | -
3-hydroxyacyl-CoA dehydrogenase (3-oxohexadecanoyl-CoA) | (S)-3-Hydroxyhexadecanoyl-CoA + NAD+ -> 3-Oxohexadecanoyl-CoA + H+ + NADH | cytosol | 1.1.1.35 | WP_092419368.1 or WP_092426847.1 | -
Acetyl-CoA acyltransferase (hexadecanoyl-CoA), (r) | 3-Oxooctadecanoyl-CoA + CoA <-> Acetyl-CoA + Palmitoyl-CoA (n-C16:0CoA) | cytosol | - | WP_092419371.1 | -
Acetyl-CoA carboxylase | Acetyl-CoA + ATP + Bicarbonate -> ADP + H+ + Malonyl-CoA + Phosphate | cytosol | 6.4.1.2 | (WP_092420175.1 and WP_092423366.1 and WP_092425429.1 and WP_092426180.1) or (WP_092423366.1 and WP_092423368.1 and WP_092425429.1 and WP_092426180.1) | -
Malonyl-CoA-ACP transacylase | Acyl carrier protein + Malonyl-CoA <-> CoA + Malonyl-[acyl-carrier protein] | cytosol | 2.3.1.86 | WP_092424323.1 or (WP_092424318.1 and WP_092424323.1) | -
Fatty acid biosynthesis (n-C12:0) | Acetoacetyl-ACP + 14 H+ + 4 Malonyl-[acyl-carrier protein] + 10 NADPH -> 4 Acyl carrier protein + 4 CO2 + Dodecanoyl-ACP (n-C12:0ACP) + 5 H2O + 10 NADP+ | cytosol | - | (WP_092423166.1 and WP_092424321.1 and WP_092424771.1 and WP_092425296.1) or (WP_092423166.1 and WP_092424321.1 and WP_092424771.1 and WP_092426742.1) or (WP_092424321.1 and WP_092424771.1 and WP_092425296.1 and WP_092426744.1) or (WP_092424321.1 and WP_092424771.1 and WP_092426742.1 and WP_092426744.1) | -
Acetyl-CoA ACP transacylase | Acyl carrier protein + Acetyl-CoA <-> Acetyl-ACP + CoA | cytosol | 2.3.1.86 | WP_092424152.1 or WP_092425296.1 or WP_092426742.1 or (WP_092424152.1 and WP_092424318.1) | -
Beta-ketoacyl-ACP synthase | Acetyl-ACP + H+ + Malonyl-[acyl-carrier protein] -> Acyl carrier protein + Acetoacetyl-ACP + CO2 | cytosol | 2.3.1.86 | WP_092424152.1 or WP_092425296.1 or WP_092426742.1 | -
Fatty acid biosynthesis (n-C14:0) | Acetoacetyl-ACP + 17 H+ + 5 Malonyl-[acyl-carrier protein] + 12 NADPH -> 5 Acyl carrier protein + 5 CO2 + 6 H2O + Myristoyl-ACP (n-C14:0ACP) + 12 NADP+ | cytosol | - | (WP_092423166.1 and WP_092424321.1 and WP_092424771.1 and WP_092425296.1) or (WP_092423166.1 and WP_092424321.1 and WP_092424771.1 and WP_092426742.1) or (WP_092424321.1 and WP_092424771.1 and WP_092425296.1 and WP_092426744.1) or (WP_092424321.1 and WP_092424771.1 and WP_092426742.1 and WP_092426744.1) | -
Fatty acid biosynthesis (n-C14:1) | Acetoacetyl-ACP + 16 H+ + 5 Malonyl-[acyl-carrier protein] + 11 NADPH -> 5 Acyl carrier protein + 5 CO2 + 6 H2O + 11 NADP+ + Cis-tetradec-7-enoyl-[acyl-carrier protein] (n-C14:1) | cytosol | - | WP_092423166.1 and WP_092424321.1 and WP_092424771.1 and WP_092426742.1 and WP_092426744.1 | -
Fatty acid biosynthesis (n-C16:0) | Acetoacetyl-ACP + 20 H+ + 6 Malonyl-[acyl-carrier protein] + 14 NADPH -> 6 Acyl carrier protein + 6 CO2 + 7 H2O + 14 NADP+ + Palmitoyl-ACP (n-C16:0ACP) | cytosol | - | (WP_092423166.1 and WP_092424321.1 and WP_092424771.1 and WP_092425296.1) or (WP_092423166.1 and WP_092424321.1 and WP_092424771.1 and WP_092426742.1) or (WP_092424321.1 and WP_092424771.1 and WP_092425296.1 and WP_092426744.1) or (WP_092424321.1 and WP_092424771.1 and WP_092426742.1 and WP_092426744.1) | -
Fatty acid biosynthesis (n-C16:1) | Acetoacetyl-ACP + 19 H+ + 6 Malonyl-[acyl-carrier protein] + 13 NADPH -> 6 Acyl carrier protein + 6 CO2 + 7 H2O + Cis-hexadec-9-enoyl-[acyl-carrier protein] (n-C16:1) + 13 NADP+ | cytosol | - | WP_092423166.1 and WP_092424321.1 and WP_092424771.1 and WP_092426742.1 and WP_092426744.1 | -
Fatty acid biosynthesis (n-C18:1) | Acetoacetyl-ACP + 22 H+ + 7 Malonyl-[acyl-carrier protein] + 15 NADPH -> 7 Acyl carrier protein + 7 CO2 + 8 H2O + 15 NADP+ + Cis-octadec-11-enoyl-[acyl-carrier protein] (n-C18:1) | cytosol | - | WP_092423166.1 and WP_092424321.1 and WP_092424771.1 and WP_092425296.1 and WP_092426742.1 and WP_092426744.1 | -
3-hydroxy-myristoyl-ACP synthesis | Dodecanoyl-ACP (n-C12:0ACP) + 2 H+ + Malonyl-[acyl-carrier protein] + NADPH -> (R)-3-Hydroxytetradecanoyl-[acyl-carrier protein] + Acyl carrier protein + CO2 + NADP+ | cytosol | - | (WP_092424321.1 and WP_092425296.1) or (WP_092424321.1 and WP_092426742.1) | -
Beta-ketoacyl-ACP synthase (2) | Acetyl-CoA + H+ + Malonyl-[acyl-carrier protein] -> Acetoacetyl-ACP + CO2 + CoA | cytosol | 2.3.1.180 | WP_092424152.1 or WP_092425296.1 | -
Malonyl-ACP decarboxylase | H+ + Malonyl-[acyl-carrier protein] -> Acetyl-ACP + CO2 | cytosol | 4.1.1.87 | WP_092424152.1 or WP_092425296.1 or WP_092426742.1 | -
Acetyl-CoA C-acyltransferase (decanoyl-CoA) (r) | 3-Oxododecanoyl-CoA + CoA -> Acetyl-CoA + Decanoyl-CoA (n-C10:0CoA) | cytosol | 2.3.1.9 | WP_092419371.1 | -
CDP-Diacylglycerol pyrophostatase (Ecoli) | H2O + 0.02 CDPdiacylglycerol (E coli) -> CMP + 2 H+ + 0.02 Phosphatidate (E.coli) | cytosol | - | - | -
CDP-Diacylglycerol synthetase (Ecoli) | CTP + H+ + 0.02 Phosphatidate (E.coli) <-> Diphosphate + 0.02 CDPdiacylglycerol (E coli) | cytosol | - | WP_092423174.1 | -
3-hydroxyacyl-CoA dehydrogenase (3-oxododecanoyl-CoA) | 3-Oxododecanoyl-CoA + H+ + NADH <-> (S)-3-Hydroxydodecanoyl-CoA + NAD+ | cytosol | 1.1.1.35 | WP_092419368.1 | -
3-hydroxyacyl-CoA dehydrogenase (3-oxododecanoyl-CoA) | (S)-3-Hydroxydodecanoyl-CoA + NAD+ -> 3-Oxododecanoyl-CoA + H+ + NADH | cytosol | 1.1.1.35 | WP_092419368.1 or WP_092426847.1 | -
3-hydroxyacyl-CoA dehydrogenase (3-oxooctadecanoyl-CoA), peroxisomal | 3-Oxooctadecanoyl-CoA + H+ + NADH <-> (S)-3-Hydroxyoctadecanoyl-CoA + NAD+ | cytosol | 1.1.1.35 | WP_092419368.1 | -
3-hydroxyacyl-CoA dehydrogenase (3-oxooctadecanoyl-CoA) | (S)-3-Hydroxyoctadecanoyl-CoA + NAD+ -> 3-Oxooctadecanoyl-CoA + H+ + NADH | cytosol | 1.1.1.35 | WP_092419368.1 or WP_092426847.1 | -

Genes: WP_092419371.1, WP_092420175.1, WP_092423366.1, WP_092425429.1, WP_092426180.1, WP_092423368.1, WP_092419365.1, WP_092424152.1, WP_092425296.1, WP_092426742.1, WP_092424318.1, WP_092423166.1, WP_092424321.1, WP_092424771.1, WP_092426744.1, WP_092426847.1, WP_092423174.1, WP_092419368.1, WP_092424323.1